Peptidoglycan biosynthesis - Corynebacterium durum
KEGG pathway cdur00550
Organism: Corynebacterium durum (Prokaryotes > Bacteria > Actinomycetota > Corynebacterium)
Derived from the reference map by orthology, which does not show that the pathway is active here.
Class: Metabolism > Glycan biosynthesis and metabolism

Reactions
* UDP-N-acetyl-alpha-D-glucosamine => UDP-N-acetyl-3-(1-carboxyvinyl)-D-glucosamine. Phosphoenolpyruvate + UDP-N-acetyl-alpha-D-glucosamine <=> UDP-N-acetyl-3-(1-carboxyvinyl)-D-glucosamine + Orthophosphate (R00660, EC 2.5.1.7). Catalysed by UDP-N-acetylglucosamine 1-carboxyvinyltransferase: murA (CDUR_11085).
* UDP-N-acetyl-3-(1-carboxyvinyl)-D-glucosamine => UDP-N-acetylmuramate. UDP-N-acetylmuramate + NAD+ <=> UDP-N-acetyl-3-(1-carboxyvinyl)-D-glucosamine + NADH + H+ (R03191, EC 1.3.1.98). Catalysed by UDP-N-acetylmuramate dehydrogenase: murB (CDUR_01460).
* UDP-N-acetylmuramate => UDP-N-acetylmuramoyl-L-alanine. ATP + UDP-N-acetylmuramate + L-Alanine <=> ADP + Orthophosphate + UDP-N-acetylmuramoyl-L-alanine (R03193, EC 6.3.2.8). Catalysed by UDP-N-acetylmuramate--alanine ligase: murC (CDUR_09045).
* UDP-N-acetylmuramoyl-L-alanine => UDP-N-acetylmuramoyl-L-alanyl-D-glutamate. ATP + UDP-N-acetylmuramoyl-L-alanine + D-Glutamate <=> ADP + Orthophosphate + UDP-N-acetylmuramoyl-L-alanyl-D-glutamate (R02783, EC 6.3.2.9). Catalysed by UDP-N-acetylmuramoylalanine--D-glutamate ligase: murD (CDUR_09060).
* UDP-N-acetylmuramoyl-L-alanyl-gamma-D-glutamyl-L-lysine + D-Alanyl-D-alanine => UDPMurNAc(oyl-L-Ala-D-gamma-Glu-L-Lys-D-Ala-D-Ala). ATP + UDP-N-acetylmuramoyl-L-alanyl-gamma-D-glutamyl-L-lysine + D-Alanyl-D-alanine <=> ADP + Orthophosphate + UDPMurNAc(oyl-L-Ala-D-gamma-Glu-L-Lys-D-Ala-D-Ala) (R04573, EC 6.3.2.10). Catalysed by UDP-N-acetylmuramoyl-tripeptide--D-alanyl-D-alanine ligase: murF (CDUR_09070).
* UDPMurNAc(oyl-L-Ala-D-gamma-Glu-L-Lys-D-Ala-D-Ala) + di-trans,poly-cis-Undecaprenyl phosphate => MurAc(oyl-L-Ala-D-gamma-Glu-L-Lys-D-Ala-D-Ala)-diphospho-undecaprenol. UDPMurNAc(oyl-L-Ala-D-gamma-Glu-L-Lys-D-Ala-D-Ala) + di-trans,poly-cis-Undecaprenyl phosphate <=> UMP + MurAc(oyl-L-Ala-D-gamma-Glu-L-Lys-D-Ala-D-Ala)-diphospho-undecaprenol (R05629, EC 2.7.8.13). Catalysed by phospho-N-acetylmuramoyl-pentapeptide-transferase: mraY (CDUR_09065).
* MurAc(oyl-L-Ala-D-gamma-Glu-L-Lys-D-Ala-D-Ala)-diphospho-undecaprenol => Undecaprenyl-diphospho-N-acetylmuramoyl-(N-acetylglucosamine)-L-alanyl-gamma-D-glutamyl-L-lysyl-D-alanyl-D-alanine. MurAc(oyl-L-Ala-D-gamma-Glu-L-Lys-D-Ala-D-Ala)-diphospho-undecaprenol + UDP-N-acetyl-alpha-D-glucosamine <=> Undecaprenyl-diphospho-N-acetylmuramoyl-(N-acetylglucosamine)-L-alanyl-gamma-D-glutamyl-L-lysyl-D-alanyl-D-alanine + UDP (R05662, EC 2.4.1.227). Catalysed by UDP-N-acetylglucosamine--N-acetylmuramyl-(pentapeptide) pyrophosphoryl-undecaprenol N-acetylglucosamine transferase: murG2 (CDUR_09050).
* Undecaprenyl-diphospho-N-acetylmuramoyl-(N-acetylglucosamine)-L-alanyl-gamma-D-glutamyl-L-lysyl-D-alanyl-D-alanine => Undecaprenyl-diphospho-N-acetylmuramoyl-(N-acetylglucosamine)-L-alanyl-D-isoglutaminyl-L-lysyl-D-alanyl-D-alanine. ATP + Undecaprenyl-diphospho-N-acetylmuramoyl-(N-acetylglucosamine)-L-alanyl-gamma-D-glutamyl-L-lysyl-D-alanyl-D-alanine + Ammonia <=> ADP + Orthophosphate + Undecaprenyl-diphospho-N-acetylmuramoyl-(N-acetylglucosamine)-L-alanyl-D-isoglutaminyl-L-lysyl-D-alanyl-D-alanine (R05030, EC 6.3.5.13). Catalysed by lipid II isoglutaminyl synthase (glutamine-hydrolysing): CDUR_00810; lipid II isoglutaminyl synthase (glutamine-hydrolysing): CDUR_00815.
* UDP-N-acetylmuramoyl-L-alanyl-D-glutamate => UDP-N-acetylmuramoyl-L-alanyl-gamma-D-glutamyl-meso-2,6-diaminopimelate. ATP + UDP-N-acetylmuramoyl-L-alanyl-D-glutamate + meso-2,6-Diaminoheptanedioate <=> ADP + Orthophosphate + UDP-N-acetylmuramoyl-L-alanyl-gamma-D-glutamyl-meso-2,6-diaminopimelate (R02788, EC 6.3.2.13). Catalysed by UDP-N-acetylmuramoyl-L-alanyl-D-glutamate--2,6-diaminopimelate ligase: murE (CDUR_09075).
* UDP-N-acetylmuramoyl-L-alanyl-gamma-D-glutamyl-meso-2,6-diaminopimelate + D-Alanyl-D-alanine => UDP-N-acetylmuramoyl-L-alanyl-D-glutamyl-6-carboxy-L-lysyl-D-alanyl-D-alanine. ATP + UDP-N-acetylmuramoyl-L-alanyl-gamma-D-glutamyl-meso-2,6-diaminopimelate + D-Alanyl-D-alanine <=> ADP + Orthophosphate + UDP-N-acetylmuramoyl-L-alanyl-D-glutamyl-6-carboxy-L-lysyl-D-alanyl-D-alanine (R04617, EC 6.3.2.10). Catalysed by UDP-N-acetylmuramoyl-tripeptide--D-alanyl-D-alanine ligase: murF.
* UDP-N-acetylmuramoyl-L-alanyl-D-glutamyl-6-carboxy-L-lysyl-D-alanyl-D-alanine + di-trans,poly-cis-Undecaprenyl phosphate => Undecaprenyl-diphospho-N-acetylmuramoyl-L-alanyl-D-glutamyl-meso-2,6-diaminopimeloyl-D-alanyl-D-alanine. UDP-N-acetylmuramoyl-L-alanyl-D-glutamyl-6-carboxy-L-lysyl-D-alanyl-D-alanine + di-trans,poly-cis-Undecaprenyl phosphate <=> UMP + Undecaprenyl-diphospho-N-acetylmuramoyl-L-alanyl-D-glutamyl-meso-2,6-diaminopimeloyl-D-alanyl-D-alanine (R05630, EC 2.7.8.13). Catalysed by phospho-N-acetylmuramoyl-pentapeptide-transferase: mraY.
* Undecaprenyl-diphospho-N-acetylmuramoyl-L-alanyl-D-glutamyl-meso-2,6-diaminopimeloyl-D-alanyl-D-alanine => Undecaprenyl-diphospho-N-acetylmuramoyl-(N-acetylglucosamine)-L-alanyl-D-glutamyl-meso-2,6-diaminopimeloyl-D-alanyl-D-alanine. Undecaprenyl-diphospho-N-acetylmuramoyl-L-alanyl-D-glutamyl-meso-2,6-diaminopimeloyl-D-alanyl-D-alanine + UDP-N-acetyl-alpha-D-glucosamine <=> Undecaprenyl-diphospho-N-acetylmuramoyl-(N-acetylglucosamine)-L-alanyl-D-glutamyl-meso-2,6-diaminopimeloyl-D-alanyl-D-alanine + UDP (R05032, EC 2.4.1.227). Catalysed by UDP-N-acetylglucosamine--N-acetylmuramyl-(pentapeptide) pyrophosphoryl-undecaprenol N-acetylglucosamine transferase: murG2.
* UDP-N-acetyl-3-(1-carboxyvinyl)-D-glucosamine => UDP-N-acetylmuramate. UDP-N-acetylmuramate + NADP+ <=> UDP-N-acetyl-3-(1-carboxyvinyl)-D-glucosamine + NADPH + H+ (R03192, EC 1.3.1.98). Catalysed by UDP-N-acetylmuramate dehydrogenase: murB.
* D-Alanine <=> D-Alanyl-D-alanine. ATP + 2 D-Alanine <=> ADP + Orthophosphate + D-Alanyl-D-alanine (R01150, EC 6.3.2.4). Catalysed by D-alanine-D-alanine ligase: ddl (CDUR_05825).
* trans,trans-Farnesyl diphosphate => di-trans,poly-cis-Undecaprenyl diphosphate. trans,trans-Farnesyl diphosphate + 8 Isopentenyl diphosphate <=> di-trans,poly-cis-Undecaprenyl diphosphate + 8 Diphosphate (R06447, EC 2.5.1.31). Catalysed by undecaprenyl diphosphate synthase: CDUR_09795.
* di-trans,poly-cis-Undecaprenyl diphosphate => di-trans,poly-cis-Undecaprenyl phosphate. di-trans,poly-cis-Undecaprenyl diphosphate + H2O <=> di-trans,poly-cis-Undecaprenyl phosphate + Orthophosphate (R05627, EC 3.6.1.27). Catalysed by undecaprenyl-diphosphatase: uppP (CDUR_06585).

Other genes on the map
* pbpB (CDUR_09080): Penicillin-binding protein PbpB [K03587; EC 3.4.16.4]
* ftsW1 (CDUR_00155): Lipid II flippase FtsW [K03588; EC 2.4.99.28]
* ftsW2 (CDUR_09055): Lipid II flippase FtsW [K03588; EC 2.4.99.28]
* pbpA (CDUR_00150): penicillin-binding protein A [K05364]
* dacB1 (CDUR_02720): D-alanyl-D-alanine carboxypeptidase DacB precursor [K07258; EC 3.4.16.4]
* dacB2 (CDUR_11915): D-alanyl-D-alanine carboxypeptidase DacB precursor [K07259; EC 3.4.16.4, 3.4.21.-]
